Organism: Brachybacterium paraconglomeratum. Proteins placed by automatic annotation (unreviewed entries).

Sub-pathway: UDP-N-acetyl-alpha-D-glucosamine from N-acetyl-alpha-D-glucosamine 1-phosphate
Step 1 of 1: UDP-N-acetylglucosamine diphosphorylase (EC 2.7.7.23); glucosamine-1-phosphate N-acetyltransferase (EC 2.3.1.157). Genes: glmU (DS079_00095, A0A426SNT2)
  N-acetyl-alpha-D-glucosamine 1-phosphate + UTP + H(+) = UDP-N-acetyl-alpha-D-glucosamine + diphosphate [RHEA:13509]
  alpha-D-glucosamine 1-phosphate + acetyl-CoA = N-acetyl-alpha-D-glucosamine 1-phosphate + CoA + H(+) [RHEA:13725]

Pathway: UDP-N-acetyl-alpha-D-glucosamine biosynthesis (nucleotide-sugar biosynthesis) in Brachybacterium paraconglomeratum.
